EMBL GEMs Rhodococcus coprophilus NBRC 100603: Inorganic Ion Transport and Metabolism
Organism: Rhodococcus coprophilus NBRC 100603
37 reactions and 21 genes.
The model file names no subsystems; reactions are grouped by the subsystem or pathway that their identifiers have in BiGG, VMH, KEGG or MetaCyc, so a group may be only a fragment of its pathway.

- Calcium [cytosol] + Sodium [periplasm] <=> Sodium [cytosol] + Calcium [periplasm]. Calcium / sodium antiporter (1:1), encoded by WP_072699777.1.
- H+ [cytosol] + 2 Chloride [periplasm] => 2 Chloride [cytosol] + H+ [periplasm]. Chloride transport out via proton antiport (2:1) (periplasm), encoded by WP_072698626.1.
- ATP [cytosol] + Co2+ [cytosol] + H2O [cytosol] => ADP [cytosol] + H+ [cytosol] + Phosphate [cytosol] + Co2+ [periplasm]. Cobalt (Co+2) ABC transporter (periplasm), encoded by WP_072701687.1.
- Co2+ [cytosol] + H+ [periplasm] => H+ [cytosol] + Co2+ [periplasm]. Cobalt (Co+2) transport out via proton antiport (periplasm), encoded by WP_072702914.1 or WP_084722747.1.
- ATP [cytosol] + Cu2+ [cytosol] + H2O [cytosol] => ADP [cytosol] + H+ [cytosol] + Phosphate [cytosol] + Cu2+ [periplasm]. Copper (Cu+2) ABC transporter (periplasm) (EC 3.6.3.4), encoded by WP_072701687.1.
- Enterochelin + UDPglucose => H+ + UDP + Enterobactin monoglycosylated in the cytosol. Glycosyl transferase, no gene assigned.
- UDPglucose + Enterobactin monoglycosylated => H+ + UDP + Salmochelin-S4 in the cytosol. Glycosyl transferase, no gene assigned.
- Reduced FMN + Isethionic acid + O2 => FMN + Glycolaldehyde + H+ + H2O + Sulfite in the cytosol. FMNH2-dependent monooxygenase (EC 1.14.14.5), encoded by WP_072699524.1.
- Reduced FMN + Methanesulfonate + O2 => Formaldehyde + FMN + H+ + H2O + Sulfite in the cytosol. FMNH2-dependent monooxygenase (methanesulfonate) (EC 1.14.14.5), encoded by WP_072699524.1.
- Ethanesulfonate + Reduced FMN + O2 => Acetaldehyde + FMN + H+ + H2O + Sulfite in the cytosol. FMNH2-dependent monooxygenase (ethanesulfonate), encoded by WP_072699524.1.
- Butanesulfonate + Reduced FMN + O2 => Butanal + FMN + H+ + H2O + Sulfite in the cytosol. FMNH2-dependent monooxygenase (butanesulfonate) (EC 1.14.14.5), encoded by WP_072699524.1.
- Reduced FMN + O2 + Sulfoacetate => FMN + Glyoxylate + H+ + H2O + Sulfite in the cytosol. FMNH2-dependent monooxygenase (sulfoacetate), encoded by WP_072699524.1.
- Enterochelin [periplasm] + H+ [periplasm] => H+ [cytosol] + Enterochelin [extracellular space]. Enterochelin transport (secretion periplasm), encoded by WP_072702056.1.
- ATP [cytosol] + H2O [cytosol] + Hg2+ [cytosol] => ADP [cytosol] + H+ [cytosol] + Phosphate [cytosol] + Hg2+ [periplasm]. Mercury (Hg+2) ABC transporter (periplasm), encoded by WP_072701687.1.
- Hg2+ [cytosol] + H+ [periplasm] => H+ [cytosol] + Hg2+ [periplasm]. Mercury (Hg+2) transport out via proton antiport (periplasm), encoded by WP_084722747.1.
- ATP [cytosol] + H2O [cytosol] + Magnesium [periplasm] => ADP [cytosol] + H+ [cytosol] + Magnesium [cytosol] + Phosphate [cytosol]. Magnesium (Mg+2) ABC transporter (ubtake, periplasm) (EC 3.6.3.2), encoded by WP_072699912.1 or WP_072705070.1 or WP_084722622.1.
- Mn2+ [cytosol] + H+ [periplasm] => H+ [cytosol] + Mn2+ [periplasm]. Manganese (Mn+2) transport out via proton antiport (periplasm), encoded by WP_072702914.1 or WP_084722747.1.
- Sodium [cytosol] + 2 H+ [periplasm] => 2 H+ [cytosol] + Sodium [periplasm]. Sodium proton antiporter (H:NA is 2) (periplasm), encoded by WP_084722278.1.
- Sodium [cytosol] + H+ [periplasm] => H+ [cytosol] + Sodium [periplasm]. Sodium transport out via proton antiport (cytoplasm to periplasm), encoded by WP_072698622.1 or WP_072699666.1.
- Ammonium [periplasm] <=> Ammonium [cytosol]. Ammonia reversible transport (periplasm), spontaneous (no gene).
- O2 [periplasm] <=> O2 [cytosol]. O2 transport via diffusion (periplasm), spontaneous (no gene).
- ATP [cytosol] + H2O [cytosol] + Phosphate [periplasm] => ADP [cytosol] + H+ [cytosol] + 2 Phosphate [cytosol]. Phosphate transport via ABC system (uptake, periplasm) (EC 3.6.3.27), no gene assigned.
- H+ [periplasm] + Salmochelin-S4 [periplasm] => H+ [cytosol] + Salmochelin-S4 [extracellular space]. Salmochelin S4 transport secretion periplasm, no gene assigned.
- ATP [cytosol] + Cadmium [cytosol] + H2O [cytosol] => ADP [cytosol] + H+ [cytosol] + Phosphate [cytosol] + Cadmium [periplasm]. Cadmium (Cd+2) ABC transporter (periplasm) (EC 3.6.3.46), encoded by WP_072701687.1.
- Cadmium [periplasm] => Cadmium [cytosol]. Cadmium (+2) transport in via permease (no H+), no gene assigned.
- Cadmium [cytosol] + H+ [periplasm] => H+ [cytosol] + Cadmium [periplasm]. Cadmium (Cd+2) transport out via proton antiport (periplasm), encoded by WP_072702914.1 or WP_084722747.1.
- ATP [cytosol] + H2O [cytosol] + Fe2+ [periplasm] => ADP [cytosol] + Fe2+ [cytosol] + H+ [cytosol] + Phosphate [cytosol]. Iron (II) transport via ABC system (periplasm), encoded by WP_072702113.1.
- Fe2+ [cytosol] + H+ [periplasm] => H+ [cytosol] + Fe2+ [periplasm]. Iron (Fe+2) transport out via proton antiport (periplasm), encoded by WP_084722747.1.
- 4 Fe2+ + 4 H+ + O2 => 4 Fe3+ + 2 H2O in the periplasm. Ferroxidase (EC 1.16.3.1), encoded by WP_072699537.1 or WP_072702727.1.
- H+ [periplasm] + Potassium [periplasm] => H+ [cytosol] + Potassium [cytosol]. Potassium transport in via proton symport (periplasm), encoded by WP_072698467.1 or WP_072699401.1.
- Potassium [cytosol] + H+ [periplasm] => H+ [cytosol] + Potassium [periplasm]. Potassium transport out via proton antiport (periplasm), encoded by WP_072698622.1 or WP_072699666.1.
- ATP [cytosol] + H2O [cytosol] + Nickel [cytosol] => ADP [cytosol] + H+ [cytosol] + Phosphate [cytosol] + Nickel [periplasm]. Nickle (Ni+2) ABC transporter (periplasm) (EC 3.6.3.24), encoded by WP_072701687.1.
- ATP [cytosol] + H2O [cytosol] + Nickel [periplasm] => ADP [cytosol] + H+ [cytosol] + Nickel [cytosol] + Phosphate [cytosol]. Nickel transport via ABC system (uptake, periplasm) (EC 3.6.3.24), encoded by WP_084722622.1 or (WP_072700169.1 and WP_072700173.1 and WP_072700461.1).
- Nickel [cytosol] + H+ [periplasm] => H+ [cytosol] + Nickel [periplasm]. Nickle (Ni+2) transport out via proton antiport (periplasm), encoded by WP_072702914.1 or WP_084722747.1.
- ATP [cytosol] + H2O [cytosol] + Zinc [cytosol] => ADP [cytosol] + H+ [cytosol] + Phosphate [cytosol] + Zinc [periplasm]. Zinc (Zn+2) ABC transporter, efflux (periplasm) (EC 3.6.3.5), encoded by WP_072701687.1.
- Zinc [periplasm] => Zinc [cytosol]. Zinc transport in via permease (no H+), no gene assigned.
- Zinc [cytosol] + H+ [periplasm] => H+ [cytosol] + Zinc [periplasm]. Zinc (Zn+2) transport out via proton antiport (periplasm), encoded by WP_072702914.1 or WP_084722747.1.